IMP biosynthesis via de novo pathway in Bartonella kosoyi

Class: Purine metabolism. Proteins placed by automatic annotation (unreviewed entries).

Sub-pathway: IMP from 5-formamido-1-(5-phospho-D-ribosyl)imidazole-4-carboxamide
Step 1 of 1: IMP cyclohydrolase (EC 3.5.4.10); phosphoribosylaminoimidazolecarboxamide formyltransferase (EC 2.1.2.3). Genes: purH (D1093_00965, A0A5B9CV28)
  IMP + H2O = 5-formamido-1-(5-phospho-D-ribosyl)imidazole-4-carboxamide [RHEA:18445]
  (6R)-10-formyltetrahydrofolate + 5-amino-1-(5-phospho-beta-D-ribosyl)imidazole-4-carboxamide = 5-formamido-1-(5-phospho-D-ribosyl)imidazole-4-carboxamide + (6S)-5,6,7,8-tetrahydrofolate [RHEA:22192]

Sub-pathway: N(1)-(5-phospho-D-ribosyl)glycinamide from 5-phospho-alpha-D-ribose 1-diphosphate
Step 1 of 2: amidophosphoribosyltransferase (EC 2.4.2.14). Genes: purF (D1093_05540, A0A5B9CWM8)
  5-phospho-beta-D-ribosylamine + L-glutamate + diphosphate = 5-phospho-alpha-D-ribose 1-diphosphate + L-glutamine + H2O [RHEA:14905]
Step 2 of 2: phosphoribosylamine--glycine ligase (EC 6.3.4.13). Genes: purD (D1093_04820, A0A5B9CXT8)
  5-phospho-beta-D-ribosylamine + glycine + ATP = N(1)-(5-phospho-beta-D-ribosyl)glycinamide + ADP + phosphate + H(+) [RHEA:17453]

Sub-pathway: N(2)-formyl-N(1)-(5-phospho-D-ribosyl)glycinamide from N(1)-(5-phospho-D-ribosyl)glycinamide (10-formyl THF route)
Step 1 of 1: phosphoribosylglycinamide formyltransferase 1 (EC 2.1.2.2). Genes: purN (D1093_04145, A0A5B9CXP5)
  N(1)-(5-phospho-beta-D-ribosyl)glycinamide + (6R)-10-formyltetrahydrofolate = N(2)-formyl-N(1)-(5-phospho-beta-D-ribosyl)glycinamide + (6S)-5,6,7,8-tetrahydrofolate + H(+) [RHEA:15053]

Sub-pathway: 5-amino-1-(5-phospho-D-ribosyl)imidazole from N(2)-formyl-N(1)-(5-phospho-D-ribosyl)glycinamide
Step 1 of 2: phosphoribosylformylglycinamidine synthase (EC 6.3.5.3). Genes: purL (D1093_04090, A0A5B9CVU0), purS (D1093_04100, A0A5B9CWP5)
  N(2)-formyl-N(1)-(5-phospho-beta-D-ribosyl)glycinamide + L-glutamine + ATP + H2O = 2-formamido-N(1)-(5-O-phospho-beta-D-ribosyl)acetamidine + L-glutamate + ADP + phosphate + H(+) [RHEA:17129]
Step 1 of 2: phosphoribosylformylglycinamidine synthase (EC 6.3.5.3); glutaminase (EC 3.5.1.2). Genes: purQ (D1093_04095, A0A5B9CXN6)
  N(2)-formyl-N(1)-(5-phospho-beta-D-ribosyl)glycinamide + L-glutamine + ATP + H2O = 2-formamido-N(1)-(5-O-phospho-beta-D-ribosyl)acetamidine + L-glutamate + ADP + phosphate + H(+) [RHEA:17129]
  L-glutamine + H2O = L-glutamate + NH4(+) [RHEA:15889]
Step 2 of 2: phosphoribosylformylglycinamidine cyclo-ligase (EC 6.3.3.1). Genes: purM (D1093_04150, A0A5B9CWQ4)
  2-formamido-N(1)-(5-O-phospho-beta-D-ribosyl)acetamidine + ATP = 5-amino-1-(5-phospho-beta-D-ribosyl)imidazole + ADP + phosphate + H(+) [RHEA:23032]

Sub-pathway: 5-amino-1-(5-phospho-D-ribosyl)imidazole-4-carboxylate from 5-amino-1-(5-phospho-D-ribosyl)imidazole (N5-CAIR route)
Step 1 of 2: 5-(carboxyamino)imidazole ribonucleotide synthase (EC 6.3.4.18). Genes: purK (D1093_09325, A0A5B9CYI2)
  5-amino-1-(5-phospho-beta-D-ribosyl)imidazole + hydrogencarbonate + ATP = 5-carboxyamino-1-(5-phospho-D-ribosyl)imidazole + ADP + phosphate + 2 H(+) [RHEA:19317]
Step 2 of 2: 5-(carboxyamino)imidazole ribonucleotide mutase (EC 5.4.99.18). Genes: purE (D1093_00020, A0A5B9CVI5), purE (D1093_09320, A0A5B9CZ12)
  5-carboxyamino-1-(5-phospho-D-ribosyl)imidazole + H(+) = 5-amino-1-(5-phospho-D-ribosyl)imidazole-4-carboxylate [RHEA:13193]

Sub-pathway: 5-amino-1-(5-phospho-D-ribosyl)imidazole-4-carboxamide from 5-amino-1-(5-phospho-D-ribosyl)imidazole-4-carboxylate
Step 1 of 2: phosphoribosylaminoimidazolesuccinocarboxamide synthase (EC 6.3.2.6). Genes: purC (D1093_04105, A0A5B9CVW9)
  5-amino-1-(5-phospho-D-ribosyl)imidazole-4-carboxylate + L-aspartate + ATP = (2S)-2-[5-amino-1-(5-phospho-beta-D-ribosyl)imidazole-4-carboxamido]succinate + ADP + phosphate + 2 H(+) [RHEA:22628]
Step 2 of 2: adenylosuccinate lyase (EC 4.3.2.2). Genes: D1093_04115 (A0A5B9CWB5)
  N(6)-(1,2-dicarboxyethyl)-AMP = fumarate + AMP [RHEA:16853]
  (2S)-2-[5-amino-1-(5-phospho-beta-D-ribosyl)imidazole-4-carboxamido]succinate = 5-amino-1-(5-phospho-beta-D-ribosyl)imidazole-4-carboxamide + fumarate [RHEA:23920]
